One subsystem of EMBL GEMs Oceanobacillus timonensis Marseille P3532, a genome-scale metabolic model of Oceanobacillus timonensis Marseille P3532: 5 reactions and 3 genes.
The model file names no subsystems; reactions are grouped by the subsystem or pathway that their identifiers have in BiGG, VMH, KEGG or MetaCyc, so a group may be only a fragment of its pathway.

1. Acyl Carrier Protein Synthase, EC 3.6.1.-
   Coenzyme A + H2O => 2 H+ + Pantetheine 4'-phosphate + Adenosine 3',5'-bisphosphate  (cytosol)
   Genes: WP_080872192.1

2. Hydroxymethylpyrimidine kinase (CTP)
   4-Amino-5-hydroxymethyl-2-methylpyrimidine + CTP => 4-Amino-2-methyl-5-phosphomethylpyrimidine + CDP + H+  (cytosol)
   Genes: WP_080875501.1

3. Hydroxymethylpyrimidine kinase (UTP)
   4-Amino-5-hydroxymethyl-2-methylpyrimidine + UTP => 4-Amino-2-methyl-5-phosphomethylpyrimidine + H+ + UDP  (cytosol)
   Genes: WP_080875501.1

4. Hydroxymethylpyrimidine kinase (GTP)
   4-Amino-5-hydroxymethyl-2-methylpyrimidine + GTP => 4-Amino-2-methyl-5-phosphomethylpyrimidine + GDP + H+  (cytosol)
   Genes: WP_080875501.1

5. Phosphopantothenate-cysteine ligase, EC 6.3.2.5
   D-4'-Phosphopantothenate + CTP + L-Cysteine => N-((R)-4-Phosphopantothenoyl)-L-cysteine + CDP + H+ + Phosphate  (cytosol)
   Genes: WP_080874804.1

Genes: WP_080872192.1, WP_080875501.1, WP_080874804.1

Subsystem: Vitamins and Cofactor Biosynthesis